Citric Acid Cycle in Streptomyces olivochromogenes DSM 40451
Subsystem of EMBL GEMs Streptomyces olivochromogenes DSM 40451, a genome-scale metabolic model of Streptomyces olivochromogenes DSM 40451. It holds 12 reactions and 21 genes.
The model file names no subsystems; reactions are grouped by the subsystem or pathway that their identifiers have in BiGG, VMH, KEGG or MetaCyc, so a group may be only a fragment of its pathway.

1. Oxoglutarate dehydrogenase (dihydrolipoamide S-succinyltransferase), EC 2.3.1.61
   CoA + S Succinyldihydrolipoamide → Succinyl-CoA + Dihydrolipoamide  (cytosol)
   Genes: WP_067363500.1

2. Succinyl-CoA synthetase (ADP-forming), EC 6.2.1.5
   ATP + CoA + Succinate ⇌ ADP + Phosphate + Succinyl-CoA  (cytosol)
   Genes: WP_060901445.1 and WP_060901446.1

3. Fumarate reductase
   Fumarate + Menaquinol 8 → Menaquinone 8 + Succinate  (cytosol)
   Genes: (WP_067366672.1 and WP_067366675.1 and WP_067366678.1 and WP_079064942.1) or (WP_067366672.1 and WP_067366675.1 and WP_067368391.1 and WP_079064942.1) or (WP_067366672.1 and WP_067366675.1 and WP_067368394.1 and WP_079064942.1)

4. Fumarate reductase, EC 1.3.99.1
   2-Demethylmenaquinol 8 + Fumarate → 2-Demethylmenaquinone 8 + Succinate  (cytosol)
   Genes: (WP_067366672.1 and WP_067366675.1 and WP_067366678.1 and WP_079064942.1) or (WP_067366672.1 and WP_067366675.1 and WP_067368391.1 and WP_079064942.1) or (WP_067366672.1 and WP_067366675.1 and WP_067368394.1 and WP_079064942.1)

5. Fumarase, EC 4.2.1.2
   Fumarate + H2O ⇌ L-Malate  (cytosol)
   Genes: WP_067368308.1 or WP_067368317.1 or WP_067384641.1

6. Malate dehydrogenase, EC 1.1.1.37
   L-Malate + NAD+ ⇌ H+ + NADH + Oxaloacetate  (cytosol)
   Genes: WP_067366814.1

7. Citrate synthase, EC 2.3.3.3
   Acetyl-CoA + H2O + Oxaloacetate → Citrate + CoA + H+  (cytosol)
   Genes: WP_067370471.1 or WP_067371957.1 or WP_067375284.1

8. Aconitase, EC 4.2.1.3
   Citrate ⇌ Isocitrate  (cytosol)
   Genes: WP_067375549.1

9. Isocitrate dehydrogenase (NADP), EC 1.1.1.42
   Isocitrate + NADP+ ⇌ 2-Oxoglutarate + CO2 + NADPH  (cytosol)
   Genes: WP_067361001.1

10. 2 oxoglutarate decarboxylase, EC 4.1.1.71
   2-Oxoglutarate + H+ → CO2 + Succinic semialdehyde  (cytosol)
   Genes: WP_067368792.1

11. Citrate lyase, EC 4.1.3.6
   Citrate → Acetate + Oxaloacetate  (cytosol)
   Genes: WP_067384080.1

12. Succinate dehydrogenase, EC 1.3.5.1
   FADH2 + Fumarate → FAD + Succinate  (cytosol)
   Genes: WP_067375396.1 or (WP_067366672.1 and WP_067366675.1 and WP_067366678.1 and WP_079064942.1) or (WP_067366672.1 and WP_067366675.1 and WP_067368391.1 and WP_079064942.1) or (WP_067366672.1 and WP_067366675.1 and WP_067368394.1 and WP_079064942.1)